A KEGG organism pathway
Organism: Peptostreptococcus porci GAI11004
Derived from the reference map by orthology, which does not show that the pathway is active here.
Only part of this genome's gene assignments is listed here.

Reactions
* L-Methionine => S-Adenosyl-L-methionine. Orthophosphate + Diphosphate + S-Adenosyl-L-methionine <=> ATP + L-Methionine + H2O (R00177, EC 2.5.1.6). Catalysed by S-adenosylmethionine synthetase: metK (GAI11004_01980).

The pathway described above: One carbon pool by folate - Peptostreptococcus porci GAI11004
KEGG pathway ppoc00670
Class: Metabolism > Metabolism of cofactors and vitamins
